UDP-alpha-D-glucuronate biosynthesis in Zymoseptoria brevis

Class: Nucleotide-sugar biosynthesis. Proteins placed by automatic annotation (unreviewed entries).

Sub-pathway: UDP-alpha-D-glucuronate from UDP-alpha-D-glucose
Step 1 of 1: UDP-glucose 6-dehydrogenase (EC 1.1.1.22). Genes: TI39_contig4289g00002 (A0A0F4G874)
  UDP-alpha-D-glucose + 2 NAD(+) + H2O = UDP-alpha-D-glucuronate + 2 NADH + 3 H(+) [RHEA:23596]
